A KEGG organism pathway
Organism: Allofrancisella heilbronnii W12-1067
Derived from the reference map by orthology, which does not show that the pathway is active here.
Only part of this genome's gene assignments is listed here.

## Reactions
- 2-Oxoadipate => Glutaryl-CoA. 2-Oxoadipate + CoA + NAD+ <=> Glutaryl-CoA + CO2 + NADH + H+ (R01933, EC 1.2.1.-). Catalysed by dihydrolipoyl dehydrogenase: lpdA (FRA_01375).

Name of this pathway: Tryptophan metabolism - Allofrancisella heilbronnii W12-1067
KEGG pathway ahei00380
Class: Metabolism > Amino acid metabolism
